# Oxidative phosphorylation - Marinicella algicola
KEGG pathway mzw00190
Organism: Marinicella algicola (Prokaryotes > Bacteria > other Gammaproteobacteria > Marinicella)
Derived from the reference map by orthology, which does not show that the pathway is active here.
Only part of this genome's gene assignments is listed here.
Class: Metabolism > Energy metabolism

Reactions
Ubiquinone + NADH + H+ => Ubiquinol + NAD+. Ubiquinone + NADH + H+ + 4 H+ <=> Ubiquinol + NAD+ + 4 H+ (R11945, EC 7.1.1.2). Catalysed by NADH-quinone oxidoreductase subunit H: nuoH (PN837_001055).

Other genes on the map
atpA (PN837_009170): F-type H+/Na+-transporting ATPase subunit alpha [K02111; EC 7.1.2.2, 7.2.2.1]
atpD (PN837_009160): F-type H+/Na+-transporting ATPase subunit beta [K02112; EC 7.1.2.2, 7.2.2.1]
